Protoporphyrin-IX biosynthesis in Flagellimonas olearia

Class: Porphyrin-containing compound metabolism. Proteins placed by automatic annotation (unreviewed entries).

Sub-pathway: 5-aminolevulinate from L-glutamyl-tRNA(Glu)
Step 1 of 2: glutamyl-tRNA reductase (EC 1.2.1.70). Genes: hemA (DN53_11575, A0A444VP91)
  (S)-4-amino-5-oxopentanoate + tRNA(Glu) + NADP(+) = L-glutamyl-tRNA(Glu) + NADPH + H(+) [RHEA:12344]
Step 2 of 2: glutamate-1-semialdehyde 2,1-aminomutase (EC 5.4.3.8). Genes: hemL (DN53_08075, A0A444VM34)
  (S)-4-amino-5-oxopentanoate = 5-aminolevulinate [RHEA:14265]

Sub-pathway: coproporphyrinogen-III from 5-aminolevulinate
Step 1 of 4: porphobilinogen synthase (EC 4.2.1.24). Genes: DN53_11540 (A0A444VNX8)
  2 5-aminolevulinate = porphobilinogen + 2 H2O + H(+) [RHEA:24064]
Step 4 of 4: uroporphyrinogen decarboxylase (EC 4.1.1.37). Genes: hemE (DN53_11560, A0A444VP58)
  uroporphyrinogen III + 4 H(+) = coproporphyrinogen III + 4 CO2 [RHEA:19865]

Sub-pathway: protoporphyrinogen-IX from coproporphyrinogen-III (AdoMet route)
Step 1 of 1: coproporphyrinogen dehydrogenase (EC 1.3.98.3). Genes: DN53_18365 (A0A444VIL5)
  coproporphyrinogen III + 2 S-adenosyl-L-methionine = protoporphyrinogen IX + 2 5'-deoxyadenosine + 2 L-methionine + 2 CO2 [RHEA:15425]

Sub-pathway: protoporphyrin-IX from protoporphyrinogen-IX
Step 1 of 1. Genes: DN53_16340 (A0A444VIW0)
  protoporphyrinogen IX + 3 A = protoporphyrin IX + 3 AH2 [RHEA:62000]
